RalA-binding protein 1 (Rlip, UniProt Q8MZ58)

Organism: Drosophila melanogaster

Function
Participates in receptor endocytosis during interphase, is also involved in mitotic processes when endocytosis is switched off.

Regulation
RalA-binding protein 1 activates (+) Ras-related C3 botulinum toxin substrate 1